Histidine biosynthesis in Peptoclostridium acidaminophilum DSM 3953

Genome GCF_000597865.1 (Clostridia); 11 of 11 orthologous groups present.

- PrsA, Phosphoribosylpyrophosphate synthetase (COG0462; EC 2.7.6.1): EAL2_RS01020 (WP_025434589.1, 317 aa)
  D-ribose 5-phosphate + ATP = 5-phospho-alpha-D-ribose 1-diphosphate + AMP + H(+)
- HisG, ATP phosphoribosyltransferase (COG0040; EC 2.4.2.17): EAL2_RS07045 (WP_025435693.1, 212 aa)
  1-(5-phospho-beta-D-ribosyl)-ATP + diphosphate = 5-phospho-alpha-D-ribose 1-diphosphate + ATP
- HisI2, Phosphoribosyl-ATP pyrophosphohydrolase (COG0140; EC 3.6.1.31): EAL2_RS07015 (WP_168023678.1, 207 aa)
  1-(5-phospho-beta-D-ribosyl)-ATP + H2O = 1-(5-phospho-beta-D-ribosyl)-5'-AMP + diphosphate + H(+)
- HisI1, Phosphoribosyl-AMP cyclohydrolase (COG0139; EC 3.5.4.19): EAL2_RS07015 (WP_168023678.1, 207 aa)
  1-(5-phospho-beta-D-ribosyl)-5'-AMP + H2O = 1-(5-phospho-beta-D-ribosyl)-5-[(5-phospho-beta-D-ribosylamino)methylideneamino]imidazole-4-carboxamide
- HisA, Phosphoribosylformimino-5-aminoimidazole carboxamide ribonucleotide (ProFAR) isomerase (COG0106; EC 5.3.1.16): EAL2_RS07025 (WP_025435689.1, 235 aa)
  1-(5-phospho-beta-D-ribosyl)-5-[(5-phospho-beta-D-ribosylamino)methylideneamino]imidazole-4-carboxamide = 5-[(5-phospho-1-deoxy-D-ribulos-1-ylimino)methylamino]-1-(5-phospho-beta-D-ribosyl)imidazole-4-carboxamide
- HisF, Imidazole glycerol-phosphate, synthase subunit (COG0107; EC 4.3.2.10): EAL2_RS07020 (WP_025435688.1, 255 aa)
  5-[(5-phospho-1-deoxy-D-ribulos-1-ylimino)methylamino]-1-(5-phospho-beta-D-ribosyl)imidazole-4-carboxamide + L-glutamine = D-erythro-1-(imidazol-4-yl)glycerol 3-phosphate + 5-amino-1-(5-phospho-beta-D-ribosyl)imidazole-4-carboxamide + L-glutamate + H(+)
- HisH, Imidazole glycerol-phosphate synthase, glutamine amidotransferase subunit (COG0118; EC 4.3.2.10): EAL2_RS07030 (WP_025435690.1, 201 aa)
  5-[(5-phospho-1-deoxy-D-ribulos-1-ylimino)methylamino]-1-(5-phospho-beta-D-ribosyl)imidazole-4-carboxamide + L-glutamine = D-erythro-1-(imidazol-4-yl)glycerol 3-phosphate + 5-amino-1-(5-phospho-beta-D-ribosyl)imidazole-4-carboxamide + L-glutamate + H(+)
- HisB2, Imidazole glycerol-phosphate dehydratase (COG0131; EC 4.2.1.19): EAL2_RS07035 (WP_025435691.1, 194 aa)
  D-erythro-1-(imidazol-4-yl)glycerol 3-phosphate = 3-(imidazol-4-yl)-2-oxopropyl phosphate + H2O
- HisB1/GmhB, Histidinol phosphatase, HAD superfamily (COG0241; EC 3.1.3.15): EAL2_RS14610 (WP_025437096.1, 168 aa)
  L-histidinol phosphate + H2O = L-histidinol + phosphate
- HIS2, Histidinol phosphatase, PHP family (COG1387; EC 3.1.3.15): EAL2_RS01280 (WP_025434611.1, 269 aa), EAL2_RS02190 (WP_278246858.1, 242 aa), EAL2_RS03725 (WP_025435077.1, 253 aa), EAL2_RS14555 (WP_025437086.1, 578 aa)
  L-histidinol phosphate + H2O = L-histidinol + phosphate
- HisD, Histidinol dehydrogenase (COG0141; EC 1.1.1.23): EAL2_RS07040 (WP_242842509.1, 414 aa)
  L-histidinol + 2 NAD(+) + H2O = L-histidine + 2 NADH + 3 H(+)
